MapMan bin: RNA processing > RNA 5'-end capping > mRNA cap methyltransferase
Species: Digitaria exilis
Database: MapMan bin assignment (PLAZA 5.0)
Identifier: 16.1.2
Parent bin: RNA processing > RNA 5'-end capping

Genes assigned to this bin (2):
- Dexi6B01G0005510
- DexiUA01G0001060
